One subsystem of Corynebacterium-Pseudopelargi (paromita98/RECONSTRUCTION-OF-GENOME-SCALE-METABOLIC-MODEL), a genome-scale metabolic model of Corynebacterium pseudopelargi: 7 reactions.

- Acetyl-CoA + Butyryl-CoA <-> CoA + 3-Oxohexanoyl-CoA in the cytosol. butanoyl-CoA:acetyl-CoA C-butanoyltransferase (EC 2.3.1.16, 2.3.1.9), no gene assigned. KEGG R01177; MetaNetX MNXR95196.
- 3-Hydroxypropanoyl-CoA <-> H2O + Acrylyl-CoA in the cytosol. 3-Hydroxypropionyl-CoA hydro-lyase (EC 4.2.1.116), no gene assigned. KEGG R03045; MetaNetX MNXR100691.
- H+ + O2 + strcoa -> H2O2 + (2E)-Octadecenoyl-CoA in the cytosol. acyl-CoA oxidase (octadecanoyl-CoA), peroxisomal (EC 1.3.3.6), no gene assigned.
- O2 + Palmitoyl-CoA -> H2O2 + (2E)-Hexadecenoyl-CoA in the cytosol. acyl-CoA oxidase (hexadecanoyl-CoA), peroxisomal (EC 1.3.3.6), no gene assigned.
- O2 + Myristoyl-CoA -> H2O2 + (2E)-Tetradecenoyl-CoA in the cytosol. acyl-CoA oxidase (EC 1.3.3.6), no gene assigned.
- O2 + Lauroyl-CoA -> H2O2 + (2E)-Dodecenoyl-CoA in the cytosol. acyl-CoA oxidase (dodecanoyl-CoA), peroxisomal (EC 1.3.3.6), no gene assigned.
- O2 + Decanoyl-CoA -> H2O2 + (2E)-Decenoyl-CoA in the cytosol. acyl-CoA oxidase (decanoyl-CoA), peroxisomal (EC 1.3.3.6), no gene assigned.

Subsystem: (4Z,7Z,10Z,13Z,16Z)-docosapentaenoate biosynthesis (6-desaturase)